Organism: Acrocarpospora pleiomorpha. Proteins placed by automatic annotation (unreviewed entries).

Other members. Genes: Aple_049580 (A0A5M3XR10)

Pathway: xylan degradation (glycan degradation) in Acrocarpospora pleiomorpha.
